L-phenylalanine degradation in Phialophora macrospora

Class: Amino-acid degradation. Proteins placed by automatic annotation (unreviewed entries).

Sub-pathway: acetoacetate and fumarate from L-phenylalanine
Step 6 of 6: fumarylacetoacetase (EC 3.7.1.2). Genes: PV04_02268 (A0A0D2CXS4), PV04_08204 (A0A0D2DV73), PV04_08939 (A0A0D2FVE3), PV04_01829 (A0A0D2G4K2), PV04_06401 (A0A0D2G536)
  4-fumarylacetoacetate + H2O = acetoacetate + fumarate + H(+) [RHEA:10244]

Not placed at a step:
Other members. Genes: PV04_05972 (A0A0D2CN70), PV04_08940 (A0A0D2FAW6), PV04_06398 (A0A0D2FK47), PV04_00998 (A0A0D2FWH6)
